Organism: Streptosporangium subroseum. Proteins placed by automatic annotation (unreviewed entries).

Sub-pathway: alpha-ribazole from 5,6-dimethylbenzimidazole
Step 1 of 2: nicotinate-nucleotide--dimethylbenzimidazole phosphoribosyltransferase (EC 2.4.2.21). Genes: cobT (SAMN05216276_102678, A0A239KEN0)
  5,6-dimethylbenzimidazole + nicotinate beta-D-ribonucleotide = alpha-ribazole 5'-phosphate + nicotinate + H(+) [RHEA:11196]

Pathway: alpha-ribazole biosynthesis (nucleoside biosynthesis) in Streptosporangium subroseum.
